A KEGG organism pathway
Organism: Pectobacterium quasiaquaticum (Prokaryotes > Bacteria > Enterobacteria > Pectobacterium)
The steps and any description are KEGG's general ones. This genome's genes are matched to them by orthology.

Reaction sequence 1
Step 1: D-Glucuronate <=> D-Fructuronate (R01482, EC 5.3.1.12). Catalysed by glucuronate isomerase: uxaC (IG609_002735).
Step 2: D-Fructuronate <=> D-Mannonate. D-Mannonate + NAD+ <=> D-Fructuronate + NADH + H+ (R02454, EC 1.1.1.57). Catalysed by fructuronate reductase: IG609_003555, IG609_015880.
Step 3: D-Mannonate <=> 2-Dehydro-3-deoxy-D-gluconate. D-Mannonate <=> 2-Dehydro-3-deoxy-D-gluconate + H2O (R05606, EC 4.2.1.8). Catalysed by mannonate dehydratase: uxuA (IG609_015090); mannonate dehydratase: IG609_019215, IG609_001775, IG609_015895.
Step 4: 2-Dehydro-3-deoxy-D-gluconate <=> 2-Dehydro-3-deoxy-6-phospho-D-gluconate. ATP + 2-Dehydro-3-deoxy-D-gluconate <=> ADP + 2-Dehydro-3-deoxy-6-phospho-D-gluconate (R01541, EC 2.7.1.45). Catalysed by 2-dehydro-3-deoxygluconokinase: IG609_000305.
Step 5: 2-Dehydro-3-deoxy-6-phospho-D-gluconate <=> Pyruvate + D-Glyceraldehyde 3-phosphate. 2-Dehydro-3-deoxy-6-phospho-D-gluconate <=> D-Glyceraldehyde 3-phosphate + Pyruvate (R05605, EC 4.1.2.14). Catalysed by 2-dehydro-3-deoxyphosphogluconate aldolase / (4S)-4-hydroxy-2-oxoglutarate aldolase: IG609_008810.

Reaction sequence 2
Step 1: D-Galacturonate <=> D-Tagaturonate (R01983, EC 5.3.1.12). Catalysed by glucuronate isomerase: uxaC.
Step 2: D-Tagaturonate => D-Altronate. D-Altronate + NAD+ <=> D-Tagaturonate + NADH + H+ (R02555, EC 1.1.1.58). Catalysed by tagaturonate reductase: IG609_002740.
Step 3: D-Altronate => 2-Dehydro-3-deoxy-D-gluconate. D-Altronate <=> 2-Dehydro-3-deoxy-D-gluconate + H2O (R01540, EC 4.2.1.7). Catalysed by altronate hydrolase: IG609_002745.
Step 4: 2-Dehydro-3-deoxy-D-gluconate <=> 2-Dehydro-3-deoxy-6-phospho-D-gluconate. Reaction R01541 (IG609_000305), as in step 4 of reaction sequence 1.
Step 5: 2-Dehydro-3-deoxy-6-phospho-D-gluconate <=> Pyruvate + D-Glyceraldehyde 3-phosphate. Reaction R05605 (IG609_008810), as in step 5 of reaction sequence 1.

Further reactions
- UDP-glucose <=> UDP-glucuronate. UDP-glucose + H2O + 2 NAD+ <=> UDP-glucuronate + 2 NADH + 2 H+ (R00286, EC 1.1.1.22). Catalysed by UDPglucose 6-dehydrogenase: IG609_007640.
- D-Xylulose <=> D-Xylulose 5-phosphate. ATP + D-Xylulose <=> ADP + D-Xylulose 5-phosphate (R01639, EC 2.7.1.17). Catalysed by xylulokinase: xylB (IG609_019710).
- Pectin => Pectate. Pectin + n H2O <=> n Methanol + Pectate (R02362, EC 3.1.1.11). Catalysed by pectinesterase: IG609_005480.
- D-Glucose 1-phosphate => UDP-glucose. UTP + D-Glucose 1-phosphate <=> Diphosphate + UDP-glucose (R00289, EC 2.7.7.9). Catalysed by UTP--glucose-1-phosphate uridylyltransferase: galU (IG609_009790), IG609_013545.
- L-Gulonate <=> D-Fructuronate. L-Gulonate + NAD+ <=> D-Fructuronate + NADH + H+ (R10848, EC 1.1.1.380). Catalysed by L-gulonate 5-dehydrogenase: IG609_015890.
- 3-Dehydro-L-gulonate <=> (4R,5S)-4,5,6-Trihydroxy-2,3-dioxohexanoate. 3-Dehydro-L-gulonate + NAD+ <=> (4R,5S)-4,5,6-Trihydroxy-2,3-dioxohexanoate + NADH + H+ (R02637, EC 1.1.1.130). Catalysed by 3-dehydro-L-gulonate 2-dehydrogenase: yiaK (IG609_017415).
- 3-Dehydro-L-gulonate <=> (4R,5S)-4,5,6-Trihydroxy-2,3-dioxohexanoate. 3-Dehydro-L-gulonate + NADP+ <=> (4R,5S)-4,5,6-Trihydroxy-2,3-dioxohexanoate + NADPH + H+ (R02639, EC 1.1.1.130). Catalysed by 3-dehydro-L-gulonate 2-dehydrogenase: yiaK.
- 3-Dehydro-L-gulonate => 3-Dehydro-L-gulonate 6-phosphate. 3-Dehydro-L-gulonate + ATP <=> 3-Dehydro-L-gulonate 6-phosphate + ADP (R07127, EC 2.7.1.53). Catalysed by L-xylulokinase: IG609_017430.
- 3-Dehydro-L-gulonate 6-phosphate => L-Xylulose 5-phosphate. 3-Dehydro-L-gulonate 6-phosphate + H+ <=> L-Xylulose 5-phosphate + CO2 (R07125, EC 4.1.1.85). Catalysed by 3-dehydro-L-gulonate-6-phosphate decarboxylase: ulaD (IG609_017435).
- L-Xylulose <=> L-Xylulose 5-phosphate. ATP + L-Xylulose <=> ADP + L-Xylulose 5-phosphate (R01901, EC 2.7.1.53). Catalysed by L-xylulokinase: IG609_017430.
- L-Xylulose <=> L-Xylulose 1-phosphate. ATP + L-Xylulose <=> ADP + L-Xylulose 1-phosphate (R01902, EC 2.7.1.5). Catalysed by rhamnulokinase: rhaB (IG609_002325).
- L-Xylulose 1-phosphate <=> Glycerone phosphate + Glycolaldehyde (R01785, EC 4.1.2.19). Catalysed by rhamnulose-1-phosphate aldolase: rhaD (IG609_002315).
- D-Xylose <=> D-Xylulose (R01432, EC 5.3.1.5). Catalysed by xylose isomerase: xylA (IG609_019705).
- Pectate => 4-(4-Deoxy-alpha-D-gluc-4-enuronosyl)-D-galacturonate. Pectate <=> 4-(4-Deoxy-alpha-D-gluc-4-enuronosyl)-D-galacturonate + Pectate (R02361, EC 4.2.2.2, 4.2.2.9). Catalysed by pectate lyase: IG609_018255, IG609_018260, IG609_006160, IG609_010690; pectate disaccharide-lyase: IG609_009430; pectate disaccharide-lyase: IG609_020225.
- 4-(4-Deoxy-alpha-D-gluc-4-enuronosyl)-D-galacturonate => 5-Dehydro-4-deoxy-D-glucuronate. 4-(4-Deoxy-alpha-D-gluc-4-enuronosyl)-D-galacturonate <=> 2 5-Dehydro-4-deoxy-D-glucuronate (R04382, EC 4.2.2.6). Catalysed by oligogalacturonide lyase: IG609_009310.
- 5-Dehydro-4-deoxy-D-glucuronate <=> (4S)-4,6-Dihydroxy-2,5-dioxohexanoate (R04383, EC 5.3.1.17). Catalysed by 4-deoxy-L-threo-5-hexosulose-uronate ketol-isomerase: kduI (IG609_018525).
- Digalacturonate => 4-Deoxy-L-threo-hex-4-enopyranuronate. Digalacturonate <=> 4-Deoxy-L-threo-hex-4-enopyranuronate + D-Galacturonate (R13198, EC 4.2.2.6). Catalysed by oligogalacturonide lyase: IG609_009310.
- 4-Deoxy-L-threo-hex-4-enopyranuronate <=> 5-Dehydro-4-deoxy-D-glucuronate (R13196, EC 4.2.99.25). Catalysed by unsaturated pyranuronate lyase: IG609_009450.
- 2-Dehydro-3-deoxy-D-gluconate <=> (4S)-4,6-Dihydroxy-2,5-dioxohexanoate. 2-Dehydro-3-deoxy-D-gluconate + NAD+ <=> (4S)-4,6-Dihydroxy-2,5-dioxohexanoate + NADH + H+ (R01542, EC 1.1.1.127). Catalysed by 2-dehydro-3-deoxy-D-gluconate 5-dehydrogenase: kduD (IG609_009440).
- D-Ribulose 5-phosphate <=> D-Xylulose 5-phosphate (R01529, EC 5.1.3.1). Catalysed by ribulose-phosphate 3-epimerase: rpe (IG609_018355).
- D-Ribulose <=> D-Ribulose 5-phosphate. ATP + D-Ribulose <=> ADP + D-Ribulose 5-phosphate (R01526, EC 2.7.1.16). Catalysed by L-ribulokinase: IG609_010020.
- L-Arabinose <=> L-Ribulose (R01761, EC 5.3.1.4). Catalysed by L-arabinose isomerase: araA (IG609_010015).
- L-Ribulose <=> L-Ribulose 5-phosphate. ATP + L-Ribulose <=> ADP + L-Ribulose 5-phosphate (R02439, EC 2.7.1.16). Catalysed by L-ribulokinase: IG609_010020.
- L-Ribulose 5-phosphate <=> L-Xylulose 5-phosphate (R03244, EC 5.1.3.22). Catalysed by L-ribulose-5-phosphate 3-epimerase: IG609_017440.
- L-Ribulose 5-phosphate <=> D-Xylulose 5-phosphate (R05850, EC 5.1.3.4). Catalysed by L-ribulose-5-phosphate 4-epimerase: araD (IG609_011120), araD (IG609_017445).

Name of this pathway: Pentose and glucuronate interconversions - Pectobacterium quasiaquaticum
KEGG pathway pqu00040
Class: Metabolism > Carbohydrate metabolism

Modules complete in this genome
- Glucuronate degradation, glucuronate => pyruvate + glyceraldehyde-3P (M00061)
- Galacturonate degradation, bacteria, galacturonate => pyruvate + glyceraldehyde-3P (M00631)
